Selenocysteinyl-tRNA(Sec) biosynthesis in Roseovarius lutimaris

Class: Aminoacyl-tRNA biosynthesis. Proteins placed by automatic annotation (unreviewed entries).

Sub-pathway: L-seryl-tRNA(Sec) from L-serine and tRNA(Sec)
Step 1 of 1: serine--tRNA ligase (EC 6.1.1.11). Genes: serS (SAMN04487859_10133, A0A1I4Y951)
  tRNA(Ser) + L-serine + ATP = L-seryl-tRNA(Ser) + AMP + diphosphate + H(+) [RHEA:12292]
  tRNA(Sec) + L-serine + ATP = L-seryl-tRNA(Sec) + AMP + diphosphate + H(+) [RHEA:42580]
